Adenosylcobalamin biosynthesis in Advenella mimigardefordensis DPN7

Class: Cofactor biosynthesis. Proteins placed by automatic annotation (unreviewed entries).

Sub-pathway: precorrin-2 from uroporphyrinogen III
Step 1 of 1: uroporphyrinogen-III C-methyltransferase (EC 2.1.1.107); precorrin-2 dehydrogenase (EC 1.3.1.76); sirohydrochlorin ferrochelatase (EC 4.99.1.4). Genes: cysG (MIM_c29710, W0PHV4)
  uroporphyrinogen III + 2 S-adenosyl-L-methionine = precorrin-2 + 2 S-adenosyl-L-homocysteine + H(+) [RHEA:32459]
  precorrin-2 + NAD(+) = sirohydrochlorin + NADH + 2 H(+) [RHEA:15613]
  siroheme + 2 H(+) = sirohydrochlorin + Fe(2+) [RHEA:24360]
